IMP biosynthesis via de novo pathway in Larkinella arboricola

Class: Purine metabolism. Proteins placed by automatic annotation (unreviewed entries).

Sub-pathway: IMP from 5-formamido-1-(5-phospho-D-ribosyl)imidazole-4-carboxamide
Step 1 of 1: IMP cyclohydrolase (EC 3.5.4.10); phosphoribosylaminoimidazolecarboxamide formyltransferase (EC 2.1.2.3). Genes: purH (LX87_02452, A0A327WYD3)
  IMP + H2O = 5-formamido-1-(5-phospho-D-ribosyl)imidazole-4-carboxamide [RHEA:18445]
  (6R)-10-formyltetrahydrofolate + 5-amino-1-(5-phospho-beta-D-ribosyl)imidazole-4-carboxamide = 5-formamido-1-(5-phospho-D-ribosyl)imidazole-4-carboxamide + (6S)-5,6,7,8-tetrahydrofolate [RHEA:22192]

Sub-pathway: N(1)-(5-phospho-D-ribosyl)glycinamide from 5-phospho-alpha-D-ribose 1-diphosphate
Step 2 of 2: phosphoribosylamine--glycine ligase (EC 6.3.4.13). Genes: purD (LX87_02804, A0A327X4R4)
  5-phospho-beta-D-ribosylamine + glycine + ATP = N(1)-(5-phospho-beta-D-ribosyl)glycinamide + ADP + phosphate + H(+) [RHEA:17453]

Sub-pathway: N(2)-formyl-N(1)-(5-phospho-D-ribosyl)glycinamide from N(1)-(5-phospho-D-ribosyl)glycinamide (10-formyl THF route)
Step 1 of 1: phosphoribosylglycinamide formyltransferase 1 (EC 2.1.2.2). Genes: purN (LX87_00509, A0A327X6T9)
  N(1)-(5-phospho-beta-D-ribosyl)glycinamide + (6R)-10-formyltetrahydrofolate = N(2)-formyl-N(1)-(5-phospho-beta-D-ribosyl)glycinamide + (6S)-5,6,7,8-tetrahydrofolate + H(+) [RHEA:15053]

Sub-pathway: 5-amino-1-(5-phospho-D-ribosyl)imidazole from N(2)-formyl-N(1)-(5-phospho-D-ribosyl)glycinamide
Step 1 of 2: phosphoribosylformylglycinamidine synthase (EC 6.3.5.3). Genes: purS (LX87_04158, A0A327WRJ3), purL (LX87_01699, A0A327X198)
  N(2)-formyl-N(1)-(5-phospho-beta-D-ribosyl)glycinamide + L-glutamine + ATP + H2O = 2-formamido-N(1)-(5-O-phospho-beta-D-ribosyl)acetamidine + L-glutamate + ADP + phosphate + H(+) [RHEA:17129]
Step 1 of 2: phosphoribosylformylglycinamidine synthase (EC 6.3.5.3); glutaminase (EC 3.5.1.2). Genes: purQ (LX87_02551, A0A327X3Y4)
  N(2)-formyl-N(1)-(5-phospho-beta-D-ribosyl)glycinamide + L-glutamine + ATP + H2O = 2-formamido-N(1)-(5-O-phospho-beta-D-ribosyl)acetamidine + L-glutamate + ADP + phosphate + H(+) [RHEA:17129]
  L-glutamine + H2O = L-glutamate + NH4(+) [RHEA:15889]
Step 2 of 2: phosphoribosylformylglycinamidine cyclo-ligase (EC 6.3.3.1). Genes: LX87_02335 (A0A327WYA9)
  2-formamido-N(1)-(5-O-phospho-beta-D-ribosyl)acetamidine + ATP = 5-amino-1-(5-phospho-beta-D-ribosyl)imidazole + ADP + phosphate + H(+) [RHEA:23032]

Sub-pathway: 5-amino-1-(5-phospho-D-ribosyl)imidazole-4-carboxylate from 5-amino-1-(5-phospho-D-ribosyl)imidazole (N5-CAIR route)
Step 1 of 2: 5-(carboxyamino)imidazole ribonucleotide synthase (EC 6.3.4.18). Genes: purK (LX87_00500, A0A327X5K7)
  5-amino-1-(5-phospho-beta-D-ribosyl)imidazole + hydrogencarbonate + ATP = 5-carboxyamino-1-(5-phospho-D-ribosyl)imidazole + ADP + phosphate + 2 H(+) [RHEA:19317]
Step 2 of 2: 5-(carboxyamino)imidazole ribonucleotide mutase (EC 5.4.99.18). Genes: purE (LX87_00501, A0A327X6M9)
  5-carboxyamino-1-(5-phospho-D-ribosyl)imidazole + H(+) = 5-amino-1-(5-phospho-D-ribosyl)imidazole-4-carboxylate [RHEA:13193]

Sub-pathway: 5-amino-1-(5-phospho-D-ribosyl)imidazole-4-carboxamide from 5-amino-1-(5-phospho-D-ribosyl)imidazole-4-carboxylate
Step 1 of 2: phosphoribosylaminoimidazolesuccinocarboxamide synthase (EC 6.3.2.6). Genes: purC (LX87_05129, A0A327WNP8)
  5-amino-1-(5-phospho-D-ribosyl)imidazole-4-carboxylate + L-aspartate + ATP = (2S)-2-[5-amino-1-(5-phospho-beta-D-ribosyl)imidazole-4-carboxamido]succinate + ADP + phosphate + 2 H(+) [RHEA:22628]
Step 2 of 2: adenylosuccinate lyase (EC 4.3.2.2). Genes: LX87_00226 (A0A327X5V6)
  N(6)-(1,2-dicarboxyethyl)-AMP = fumarate + AMP [RHEA:16853]
  (2S)-2-[5-amino-1-(5-phospho-beta-D-ribosyl)imidazole-4-carboxamido]succinate = 5-amino-1-(5-phospho-beta-D-ribosyl)imidazole-4-carboxamide + fumarate [RHEA:23920]

Sub-pathway: formate from 10-formyl-5,6,7,8-tetrahydrofolate
Step 1 of 1: formyltetrahydrofolate deformylase (EC 3.5.1.10). Genes: purU (LX87_03107, A0A327X5N5)
  (6R)-10-formyltetrahydrofolate + H2O = (6S)-5,6,7,8-tetrahydrofolate + formate + H(+) [RHEA:19833]
